D-ribose degradation in Mycobacterium ahvazicum

Class: Carbohydrate metabolism. Proteins placed by automatic annotation (unreviewed entries).

Sub-pathway: D-ribose 5-phosphate from beta-D-ribopyranose
Step 2 of 2: ribokinase (EC 2.7.1.15). Genes: rbsK (MAAFP003_3780, A0A2K4YEA8)
  D-ribose + ATP = D-ribose 5-phosphate + ADP + H(+) [RHEA:13697]
